Glutamine biosynthesis in Terribacillus goriensis MP602

Genome GCF_000725365.1 (Bacilli); 6 of 6 orthologous groups present.

- GdhA, Glutamate dehydrogenase (COG0334; EC 1.4.1.2;EC 1.4.1.4): GZ22_RS08165 (WP_038560957.1, 423 aa), GZ22_RS08465 (WP_038561117.1, 364 aa)
- GlnA, Glutamine synthetase (COG0174; EC 6.3.1.2): GZ22_RS07025 (WP_038560434.1, 444 aa)
- GltB1, Glutamate synthase domain 1 (COG0067; EC 1.4.1.13): GZ22_RS07500 (WP_051748107.1, 1515 aa)
- GltB2, Glutamate synthase domain 2 (COG0069; EC 1.4.1.13): GZ22_RS07500 (WP_051748107.1, 1515 aa)
- GltB3, Glutamate synthase domain 3 (COG0070; EC 1.4.1.13): GZ22_RS07500 (WP_051748107.1, 1515 aa)
- GltD, NADPH-dependent glutamate synthase small chain (COG0493; EC 1.4.1.13): GZ22_RS07505 (WP_038560688.1, 494 aa)
